One subsystem of EMBL GEMs Deinococcus marmoris DSM 12784, a genome-scale metabolic model of Deinococcus marmoris DSM 12784: 7 reactions and 1 gene.
The model file names no subsystems; reactions are grouped by the subsystem or pathway that their identifiers have in BiGG, VMH, KEGG or MetaCyc, so a group may be only a fragment of its pathway.

1. FMN dependent monooxygenase  ethanesulfonate
   O2 + Ethanesulfonate + Flavin mononucleotide reduced -> Acetaldehyde + FMN + H+ + H2O + Sulfite  (cytosol)
   Genes: WP_029479904.1

2. FmnRD dependent monooxygenase  methanesulfonate
   Methanesulfonate + O2 + Flavin mononucleotide reduced -> Formaldehyde + FMN + H+ + H2O + Sulfite  (cytosol)
   Genes: WP_029479904.1

3. FMN dependent monooxygenase  butanesulfonate
   O2 + Butanesulfonate + Flavin mononucleotide reduced -> Butanal + FMN + H+ + H2O + Sulfite  (cytosol)
   Genes: WP_029479904.1

4. FMN dependent monooxygenase  hexanesulfonate
   O2 + Flavin mononucleotide reduced + Hexanesulfonate -> FMN + H+ + H2O + Sulfite + Hexanal  (cytosol)
   Genes: WP_029479904.1

5. FMN dependent monooxygenase  taurine
   O2 + Taurine + Flavin mononucleotide reduced -> FMN + H+ + H2O + Sulfite + Aminoacetaldehyde  (cytosol)
   Genes: WP_029479904.1

6. FMN dependent monooxygenase  sulfoacetate
   O2 + Flavin mononucleotide reduced + Sulfoacetate -> FMN + Glyoxylate + H+ + H2O + Sulfite  (cytosol)
   Genes: WP_029479904.1

7. FMN dependent monooxygenase  isethionate
   O2 + Flavin mononucleotide reduced + Isethionate -> FMN + Glycolaldehyde + H+ + H2O + Sulfite  (cytosol)
   Genes: WP_029479904.1

Subsystem: Phosphate and sulfur